Organism: Halogranum rubrum. Proteins placed by automatic annotation (unreviewed entries).

Sub-pathway: L-leucine from 3-methyl-2-oxobutanoate
Step 2 of 4: 3-isopropylmalate dehydratase (EC 4.2.1.33). Genes: leuD (SAMN04487950_0350, A0A1I4B7A7), leuC (SAMN04487950_0349, A0A1I4B8X1), leuC (SAMN04487950_4399, A0A1I4J5D9), SAMN04487950_4400 (A0A1I4J5F7)
  (2R,3S)-3-isopropylmalate = (2S)-2-isopropylmalate [RHEA:32287]
Step 4 of 4: branched-chain-amino-acid transaminase (EC 2.6.1.42). Genes: ilvE (SAMN04487950_3056, A0A1I4G804)
  L-leucine + 2-oxoglutarate = 4-methyl-2-oxopentanoate + L-glutamate [RHEA:18321]
  L-isoleucine + 2-oxoglutarate = (S)-3-methyl-2-oxopentanoate + L-glutamate [RHEA:24801]
  L-valine + 2-oxoglutarate = 3-methyl-2-oxobutanoate + L-glutamate [RHEA:24813]

Pathway: L-leucine biosynthesis (amino-acid biosynthesis) in Halogranum rubrum.
